# Phosphotransferase system (PTS) - Candidatus Blochmannia ocreatus (nom. nud.)
KEGG pathway bocr02060
Organism: Candidatus Blochmannia ocreatus (nom. nud.) (Prokaryotes > Bacteria > Enterobacteria > Blochmanniella)
Projected from a reference pathway through KEGG orthologs, so not all of it need apply to this organism.
Class: Environmental Information Processing > Membrane transport

Interactions and regulation (reference wiring, genes placed by orthology)
Key: -> activation, -| inhibition, => induced expression, =| repressed expression, --- binding, -+- dissociation, ..> indirect effect, -/- lost interaction, ... state change.
ptsI -> M9405_02480 [ptsH] (phosphorylation)
M9405_02480 [ptsH] -> the complex of M9405_02160 [manZ] + M9405_02155 [manY] + manX (phosphorylation)
The complex of M9405_02160 [manZ] + M9405_02155 [manY] + manX is linked to D-Mannose 6-phosphate (relation type not given)
D-Mannose is linked to the complex of M9405_02160 [manZ] + M9405_02155 [manY] + manX (relation type not given)

Genes
ptsI (M9405_02485): phosphoenolpyruvate-protein phosphotransferase PtsI [K08483; EC 2.7.3.9]
M9405_02480: HPr family phosphocarrier protein [K02784]
manX (M9405_02150): PTS mannose transporter subunit IIAB [K02794; EC 2.7.1.191]
M9405_02155: PTS mannose/fructose/sorbose transporter subunit IIC [K02795]
M9405_02160: PTS mannose transporter subunit IID [K02796]
